Organism: Mus musculus (translated from human by orthology)
Evidence: text mining, prediction, high-throughput screens or automatic expansion of pathway diagrams; not curated as such by hand

Text-mined or predicted regulation:
E2f4 (Transcription factor E2F4) regulates transcription of [this gene product] [HTRIdb, PAZAR, DoRothEA confidence D; PMID 17531812]
Hif1a (Hypoxia-inducible factor 1-alpha) regulates transcription of [this gene product] [HTRIdb, PAZAR, DoRothEA confidence D; PMID 19828020]
Transcription factors without a cited paper, each regulates transcription of [this gene product]: Chd2, Ctcf, Ep300, Irf4, Mef2a, Pax5, Rad21, Rfx5, Smc3, Spi1, Srf, Tbp, Tcf12 [ENCODE-distal]; Egr1, Hnf4a, Tfap2c [PAZAR, DoRothEA confidence D]; Ets1 [HOCOMOCO, PAZAR, DoRothEA confidence C]

Target: Wdr54
Identifier: Q9R0D8
Protein name: WD repeat-containing protein 54